# Two-component system - Flagellimonas maritima
KEGG pathway spon02020
Organism: Flagellimonas maritima (Prokaryotes > Bacteria > Bacteroidota > Flagellimonas)
Genes are placed on KEGG's reference pathway by orthology. The organism may not use every step.
Class: Environmental Information Processing > Signal transduction

## Interactions and regulation (reference wiring, genes placed by orthology)
- Key: -> activation, -| inhibition, => induced expression, =| repressed expression, --- binding, -+- dissociation, ..> indirect effect, -/- lost interaction, ... state change.
- Orthophosphate is linked to phoR/HME9304_03400 [phoR] (relation type not given)
- phoR/HME9304_03400 [phoR] -> HME9304_01096 [phoB1]/HME9304_02221 [phoB1]/HME9304_02901 [phoB1] (phosphorylation)
- HME9304_01096 [phoB1]/HME9304_02221 [phoB1]/HME9304_02901 [phoB1] => phoD

## Genes
- phoR (HME9304_01095): Histidine kinase [K07636; EC 2.7.13.3]
- HME9304_03400: Sensor protein RprX [K07636; EC 2.7.13.3]
- HME9304_01096: Gliding motility regulatory protein [K07658]
- HME9304_02221: Response regulator ArlR [K07658]
- HME9304_02901: Response regulator ArlR [K07658]
- phoD (HME9304_00317): Alkaline phosphatase [K01113; EC 3.1.3.1]
- degP (HME9304_00008): Peptidase Do [K04771; EC 3.4.21.107]
- pepD (HME9304_02619): Protease Do-like 1, chloroplastic [K04771; EC 3.4.21.107]
- HME9304_00404: hypothetical protein [K02259; EC 1.17.99.9]
- HME9304_00001: Chromosomal replication initiator protein DnaA [K02313]
- vanX (HME9304_00728): D-Ala-D-Ala dipeptidase [K08641; EC 3.4.13.22]
- HME9304_02789: D-Ala-D-Ala dipeptidase [K08641; EC 3.4.13.22]
- ampC (HME9304_03290): Beta-lactamase [K01467; EC 3.5.2.6]
- HME9304_00460: Nitrogen fixation nifHD1 region GlnB-like protein [K04751]
- glnA (HME9304_00485): Glutamate--ammonia ligase [K01915; EC 6.3.1.2]
- HME9304_00486: Glutamate--ammonia ligase [K01915; EC 6.3.1.2]
- HME9304_01160: Virulence transcriptional regulatory protein PhoP [K07713]
- HME9304_01146: Short-chain fatty acids transporter [K02106]
- atoB (HME9304_02770): Acetyl-CoA C-acetyltransferase [K00626; EC 2.3.1.9]
- HME9304_02074: RNA polymerase sigma-54 factor [K03092]
- HME9304_00670: C4-dicarboxylate-binding protein DctB [K11688]
- HME9304_00669: Putative TRAP transporter small permease protein [K11689]
- HME9304_00668: uncharacterized protein [K11690]
- glsA (HME9304_02758): Glutaminase [K01425; EC 3.5.1.2]
- HME9304_02034: Cytochrome-c oxidase [K15862; EC 7.1.1.9]
- HME9304_02035: hypothetical protein [K00407]
- HME9304_02036: Cbb3-type cytochrome c oxidase subunit CcoP [K00406]
- HME9304_00959: hypothetical protein [K12340]
- HME9304_01383: hypothetical protein [K12340]
- HME9304_01443: hypothetical protein [K12340]
- HME9304_01743: hypothetical protein [K12340]
- HME9304_02154: hypothetical protein [K12340]
- HME9304_02844: hypothetical protein [K01991]
- HME9304_00002: Protein-tyrosine-phosphatase [K25307; EC 3.1.3.48]
- HME9304_02845: Tyrosine-protein kinase CpsD [K16692; EC 2.7.10.3]
- wecB (HME9304_01537): UDP-N-acetylglucosamine 2-epimerase (non-hydrolyzing) [K01791; EC 5.1.3.14]
- wecC (HME9304_01538): UDP-N-acetyl-D-mannosamine dehydrogenase [K02472; EC 1.1.1.336]
- HME9304_00506: hypothetical protein [K23514]
- HME9304_00663: hypothetical protein [K23514]
- HME9304_00662: hypothetical protein [K07165]
- HME9304_00761: hypothetical protein [K07165]
